Lipoprotein biosynthesis (N-acyl transfer) in Oceanicoccus sagamiensis

Class: Protein modification. Proteins placed by automatic annotation (unreviewed entries).

Member: apolipoprotein N-acyltransferase (EC 2.3.1.269). Genes: lnt (BST96_11545, A0A1X9N9D7)
  N-terminal S-1,2-diacyl-sn-glyceryl-L-cysteinyl-[lipoprotein] + a glycerophospholipid = N-acyl-S-1,2-diacyl-sn-glyceryl-L-cysteinyl-[lipoprotein] + a 2-acyl-sn-glycero-3-phospholipid + H(+) [RHEA:48228]
